Peptidoglycan biosynthesis in Parahaemophilus pittmaniae

Class: Cell wall biogenesis. Proteins placed by automatic annotation (unreviewed entries).

Member: D-alanine--D-alanine ligase (EC 6.3.2.4). Genes: ddlB (NCTC13335_01299, A0A377J0Y0)
  2 D-alanine + ATP = D-alanyl-D-alanine + ADP + phosphate + H(+) [RHEA:11224]
Member: UDP-N-acetylmuramate dehydrogenase (EC 1.3.1.98). Genes: murB (NCTC13335_00287, A0A377IW90)
  UDP-N-acetyl-alpha-D-muramate + NADP(+) = UDP-N-acetyl-3-O-(1-carboxyvinyl)-alpha-D-glucosamine + NADPH + H(+) [RHEA:12248]
Member: glutamate racemase (EC 5.1.1.3). Genes: murI (NCTC13335_00006, A0A377IW45)
  L-glutamate = D-glutamate [RHEA:12813]
Member: UDP-N-acetylmuramoyl-L-alanine--D-glutamate ligase (EC 6.3.2.9). Genes: murD (NCTC13335_01295, A0A377IZ26)
  UDP-N-acetyl-alpha-D-muramoyl-L-alanine + D-glutamate + ATP = UDP-N-acetyl-alpha-D-muramoyl-L-alanyl-D-glutamate + ADP + phosphate + H(+) [RHEA:16429]
Member: UDP-N-acetylglucosamine 1-carboxyvinyltransferase (EC 2.5.1.7). Genes: murA (NCTC13335_01147, A0A377IYV1)
  phosphoenolpyruvate + UDP-N-acetyl-alpha-D-glucosamine = UDP-N-acetyl-3-O-(1-carboxyvinyl)-alpha-D-glucosamine + phosphate [RHEA:18681]
Member: UDP-N-acetylmuramate--L-alanine ligase (EC 6.3.2.8). Genes: murC (NCTC13335_01298, A0A377IYS0)
  UDP-N-acetyl-alpha-D-muramate + L-alanine + ATP = UDP-N-acetyl-alpha-D-muramoyl-L-alanine + ADP + phosphate + H(+) [RHEA:23372]
Member: UDP-N-acetylmuramoyl-L-alanyl-D-glutamate--2,6-diaminopimelate ligase (EC 6.3.2.13). Genes: murE (NCTC13335_01292, A0A377J0M3)
  UDP-N-acetyl-alpha-D-muramoyl-L-alanyl-D-glutamate + meso-2,6-diaminopimelate + ATP = UDP-N-acetyl-alpha-D-muramoyl-L-alanyl-gamma-D-glutamyl-meso-2,6-diaminopimelate + ADP + phosphate + H(+) [RHEA:23676]
Member: peptidoglycan glycosyltransferase (EC 2.4.99.28). Genes: mrdB (NCTC13335_01000, A0A377IXY4), mrcA (NCTC13335_00546, A0A377IYI9), ftsW (NCTC13335_01296, A0A377IYT6), pbpD (NCTC13335_01459, A0A377IZD2), mrcB (NCTC13335_01550, A0A377IZK6)
  [GlcNAc-(1->4)-Mur2Ac(oyl-L-Ala-gamma-D-Glu-L-Lys-D-Ala-D-Ala)](n)-di-trans,octa-cis-undecaprenyl diphosphate + beta-D-GlcNAc-(1->4)-Mur2Ac(oyl-L-Ala-gamma-D-Glu-L-Lys-D-Ala-D-Ala)-di-trans,octa-cis-undecaprenyl diphosphate = [GlcNAc-(1->4)-Mur2Ac(oyl-L-Ala-gamma-D-Glu-L-Lys-D-Ala-D-Ala)](n+1)-di-trans,octa-cis-undecaprenyl diphosphate + di-trans,octa-cis-undecaprenyl diphosphate + H(+) [RHEA:23708]
Member: UDP-N-acetylmuramoyl-tripeptide--D-alanyl-D-alanine ligase (EC 6.3.2.10). Genes: murF (NCTC13335_01293, A0A377IYS8)
  D-alanyl-D-alanine + UDP-N-acetyl-alpha-D-muramoyl-L-alanyl-gamma-D-glutamyl-meso-2,6-diaminopimelate + ATP = UDP-N-acetyl-alpha-D-muramoyl-L-alanyl-gamma-D-glutamyl-meso-2,6-diaminopimeloyl-D-alanyl-D-alanine + ADP + phosphate + H(+) [RHEA:28374]
Member: phospho-N-acetylmuramoyl-pentapeptide-transferase (EC 2.7.8.13). Genes: mraY (NCTC13335_01294, A0A377IZ37)
  UDP-N-acetyl-alpha-D-muramoyl-L-alanyl-gamma-D-glutamyl-meso-2,6-diaminopimeloyl-D-alanyl-D-alanine + di-trans,octa-cis-undecaprenyl phosphate = di-trans,octa-cis-undecaprenyl diphospho-N-acetyl-alpha-D-muramoyl-L-alanyl-D-glutamyl-meso-2,6-diaminopimeloyl-D-alanyl-D-alanine + UMP [RHEA:28386]
Member: undecaprenyldiphospho-muramoylpentapeptide beta-N-acetylglucosaminyltransferase (EC 2.4.1.227). Genes: murG (NCTC13335_01297, A0A377IYW7)
  di-trans,octa-cis-undecaprenyl diphospho-N-acetyl-alpha-D-muramoyl-L-alanyl-D-glutamyl-meso-2,6-diaminopimeloyl-D-alanyl-D-alanine + UDP-N-acetyl-alpha-D-glucosamine = di-trans,octa-cis-undecaprenyl diphospho-[N-acetyl-alpha-D-glucosaminyl-(1->4)]-N-acetyl-alpha-D-muramoyl-L-alanyl-D-glutamyl-meso-2,6-diaminopimeloyl-D-alanyl-D-alanine + UDP + H(+) [RHEA:31227]
Other members. Genes: penA (NCTC13335_00999, A0A377IY31), murJ (NCTC13335_00406, A0A377IYG0), dacA (NCTC13335_01002, A0A377IYU0), ftsI (NCTC13335_01291, A0A377IZ87), NCTC13335_01606 (A0A377IZL6), NCTC13335_01853 (A0A377J0Z1)
